Lipid IV(A) biosynthesis in Flavobacterium rivuli WB 3.3-2 = DSM 21788

Class: Glycolipid biosynthesis. Proteins placed by automatic annotation (unreviewed entries).

Sub-pathway: lipid IV(A) from (3R)-3-hydroxytetradecanoyl-[acyl-carrier-protein] and UDP-N-acetyl-alpha-D-glucosamine
Step 2 of 6: UDP-3-O-acyl-N-acetylglucosamine deacetylase (EC 3.5.1.108); 3-hydroxyacyl-[acyl-carrier-protein] dehydratase (EC 4.2.1.59). Genes: lpxC (Q765_02120, A0A0A2MAS2)
  a UDP-3-O-[(3R)-3-hydroxyacyl]-N-acetyl-alpha-D-glucosamine + H2O = a UDP-3-O-[(3R)-3-hydroxyacyl]-alpha-D-glucosamine + acetate [RHEA:67816]
  a (3R)-hydroxyacyl-[ACP] = a (2E)-enoyl-[ACP] + H2O [RHEA:13097]
Step 6 of 6: tetraacyldisaccharide 4'-kinase (EC 2.7.1.130). Genes: lpxK (Q765_18180, A0A0A2M0E8)
  a lipid A disaccharide + ATP = a lipid IVA + ADP + H(+) [RHEA:67840]
